Organism: Spirodela polyrhiza
Source: MapMan bin assignment (MapMan store resource 545)

Genes assigned to this bin (1):
- spipo13g0013800

MapMan bin: Protein translocation > endoplasmic reticulum > co-translational insertion system > SRP (signal recognition particle) complex > component SRP14
Identifier: 23.3.1.1.4
Parent bin: Protein translocation > endoplasmic reticulum > co-translational insertion system > SRP (signal recognition particle) complex
